L-arginine biosynthesis in Cellulomonas flavigena DSM 20109

Class: Amino-acid biosynthesis. Proteins placed by automatic annotation (unreviewed entries).

Sub-pathway: N(2)-acetyl-L-ornithine from L-glutamate
Step 1 of 4: amino-acid N-acetyltransferase (EC 2.3.1.1); glutamate N-acetyltransferase (EC 2.3.1.35). Genes: argJ (Cfla_1642, D5UDY2)
  L-glutamate + acetyl-CoA = N-acetyl-L-glutamate + CoA + H(+) [RHEA:24292]
  N(2)-acetyl-L-ornithine + L-glutamate = N-acetyl-L-glutamate + L-ornithine [RHEA:15349]
Step 2 of 4: acetylglutamate kinase (EC 2.7.2.8). Genes: argB (Cfla_1643, D5UDY3)
  N-acetyl-L-glutamate + ATP = N-acetyl-L-glutamyl 5-phosphate + ADP [RHEA:14629]
Step 3 of 4: N-acetyl-gamma-glutamyl-phosphate reductase (EC 1.2.1.38). Genes: argC (Cfla_1641, D5UDY1)
  N-acetyl-L-glutamate 5-semialdehyde + phosphate + NADP(+) = N-acetyl-L-glutamyl 5-phosphate + NADPH + H(+) [RHEA:21588]
Step 4 of 4: acetylornithine transaminase (EC 2.6.1.11). Genes: argD (Cfla_1644, D5UDY4)
  N(2)-acetyl-L-ornithine + 2-oxoglutarate = N-acetyl-L-glutamate 5-semialdehyde + L-glutamate [RHEA:18049]

Sub-pathway: carbamoyl phosphate from bicarbonate
Step 1 of 1: carbamoyl-phosphate synthase (glutamine-hydrolyzing) (EC 6.3.5.5). Genes: carA (Cfla_1845, D5UET2)
  hydrogencarbonate + L-glutamine + 2 ATP + H2O = carbamoyl phosphate + L-glutamate + 2 ADP + phosphate + 2 H(+) [RHEA:18633]
  L-glutamine + H2O = L-glutamate + NH4(+) [RHEA:15889]
Step 1 of 1: carbamoyl-phosphate synthase (glutamine-hydrolyzing) (EC 6.3.5.5); carbamoyl-phosphate synthase (ammonia) (EC 6.3.4.16). Genes: carB (Cfla_1846, D5UET3)
  hydrogencarbonate + L-glutamine + 2 ATP + H2O = carbamoyl phosphate + L-glutamate + 2 ADP + phosphate + 2 H(+) [RHEA:18633]
  hydrogencarbonate + NH4(+) + 2 ATP = carbamoyl phosphate + 2 ADP + phosphate + 2 H(+) [RHEA:18029]

Sub-pathway: L-arginine from L-ornithine and carbamoyl phosphate
Step 2 of 3: argininosuccinate synthase (EC 6.3.4.5). Genes: argG (Cfla_1647, D5UDY7)
  L-citrulline + L-aspartate + ATP = 2-(N(omega)-L-arginino)succinate + AMP + diphosphate + H(+) [RHEA:10932]
Step 3 of 3: argininosuccinate lyase (EC 4.3.2.1). Genes: argH (Cfla_1648, D5UDY8)
  2-(N(omega)-L-arginino)succinate = fumarate + L-arginine [RHEA:24020]

Not placed at a step:
Other members. Genes: argR (Cfla_1646, D5UDY6)
